One subsystem of EMBL GEMs Celeribacter baekdonensis DSM 27375, a genome-scale metabolic model of Celeribacter baekdonensis DSM 27375: 6 reactions and 3 genes.
The model file names no subsystems; reactions are grouped by the subsystem or pathway that their identifiers have in BiGG, VMH, KEGG or MetaCyc, so a group may be only a fragment of its pathway.

reaction | equation | compartment | EC | gene rule | PMID
Acetyl CoA C acyltransferase  decanoyl CoA | Acetyl-CoA + Decanoyl CoA <=> 3-Oxododecanoyl-CoA + CoA | cytosol | 2.3.1.16 | - | -
Acetyl CoA C acyltransferase  dodecanoyl CoA | Acetyl-CoA + Dodecanoyl CoA n C120CoA <=> 3-Oxotetradecanoyl-CoA + CoA | cytosol | - | - | -
Acyl CoA dehydrogenase  2 methylbutnoyl CoA | O2 + 2 2-Methylbutanoyl-CoA => 2 H2O + 2 Trans-2-Methylbut-2-enoyl-CoA | cytosol | 1.3.99.2 | BLT54_RS12315 | -
Acyl CoA dehydrogenase  decanoyl CoA | NAD+ + Decanoyl CoA <=> Trans-Dec-2-enoyl-CoA + H+ + NADH | cytosol | 1.1.1, 1.3.99.3 | BLT54_RS12315 | -
Acyl CoA dehydrogenase  dodecanoyl CoA | NAD+ + Dodecanoyl CoA n C120CoA <=> H+ + NADH + Trans Dodec 2 enoyl CoA | cytosol | - | BLT54_RS12315 | -
B-ketoacyl synthetase (n-C14:0) | Acetyl-CoA + 17 H+ + 6 Malonyl-CoA + 12 NADPH => 6 CO2 + 7 CoA + 5 H2O + 12 NADP+ + Tetradecanoate (n-C14:0) | cytosol | 2.3.1.41 | BLT54_RS00875 and BLT54_RS18510 | -

Genes: BLT54_RS12315, BLT54_RS00875, BLT54_RS18510

Subsystem: Lipids